A KEGG organism pathway
Organism: Verrucosispora sp. NA02020 (Prokaryotes > Bacteria > Actinomycetota > Micromonospora)
The steps and any description are KEGG's general ones. This genome's genes are matched to them by orthology.

[Reactions]
  3-Chloro-2-methyldienelactone => 3-Chloro-2-methylmaleylacetate. 3-Chloro-2-methyldienelactone + H2O <=> 3-Chloro-2-methylmaleylacetate (R09220, EC 3.1.1.45). Catalysed by carboxymethylenebutenolidase: HUT12_04645.
  2-Chloro-5-methyl-cis-dienelactone => 2-Chloro-5-methylmaleylacetate. 2-Chloro-5-methyl-cis-dienelactone + H2O <=> 2-Chloro-5-methylmaleylacetate (R09222, EC 3.1.1.45). Catalysed by carboxymethylenebutenolidase: HUT12_04645.

The pathway described above: Toluene degradation - Verrucosispora sp. NA02020
KEGG pathway ver00623
Class: Metabolism > Xenobiotics biodegradation and metabolism
